Organism: Quercus lobata
Source: MapMan bin assignment (PLAZA 5.0)

Genes assigned to this bin (1):
- LOC115959692 (N-acetylglucosaminylphosphatidylinositol de-N-acetylase family protein)

MapMan bin: Protein modification > lipidation > glycophosphatidylinositol (GPI) anchor addition > GPI pre-assembly > N-acetylglucosaminyl-phosphatidylinositol de-N-acetylase (PIG-L)
Identifier: 18.3.4.1.2
Parent bin: Protein modification > lipidation > glycophosphatidylinositol (GPI) anchor addition > GPI pre-assembly
